Organism: Desulfomonile tiedjei DSM 6799. Proteins placed by automatic annotation (unreviewed entries).

Sub-pathway: (S)-dihydroorotate from bicarbonate
Step 1 of 3: carbamoyl-phosphate synthase (glutamine-hydrolyzing) (EC 6.3.5.5); glutaminase (EC 3.5.1.2). Genes: carA (Desti_1215, I4C2Y7)
  hydrogencarbonate + L-glutamine + 2 ATP + H2O = carbamoyl phosphate + L-glutamate + 2 ADP + phosphate + 2 H(+) [RHEA:18633]
  L-glutamine + H2O = L-glutamate + NH4(+) [RHEA:15889]
Step 1 of 3: carbamoyl-phosphate synthase (glutamine-hydrolyzing) (EC 6.3.5.5); carbamoyl-phosphate synthase (ammonia) (EC 6.3.4.16). Genes: Desti_0062 (I4BZS0), carB (Desti_3199, I4C8G9)
  hydrogencarbonate + L-glutamine + 2 ATP + H2O = carbamoyl phosphate + L-glutamate + 2 ADP + phosphate + 2 H(+) [RHEA:18633]
  hydrogencarbonate + NH4(+) + 2 ATP = carbamoyl phosphate + 2 ADP + phosphate + 2 H(+) [RHEA:18029]
Step 2 of 3: aspartate carbamoyltransferase (EC 2.1.3.2). Genes: pyrB (Desti_2584, I4C6S3)
  carbamoyl phosphate + L-aspartate = N-carbamoyl-L-aspartate + phosphate + H(+) [RHEA:20013]

Sub-pathway: UMP from orotate
Step 1 of 2: orotate phosphoribosyltransferase (EC 2.4.2.10). Genes: pyrE (Desti_3979, I4CAN0)
  orotidine 5'-phosphate + diphosphate = orotate + 5-phospho-alpha-D-ribose 1-diphosphate [RHEA:10380]

Not placed at a step:
Member. Genes: pyrD (Desti_1745, I4C4G4)
  (S)-dihydroorotate + A = orotate + AH2 [RHEA:18073]

Pathway: UMP biosynthesis via de novo pathway (pyrimidine metabolism) in Desulfomonile tiedjei DSM 6799.
